A KEGG organism pathway
Organism: Variibacter gotjawalensis (Prokaryotes > Bacteria > Alphaproteobacteria > Variibacter)
Genes are placed on KEGG's reference pathway by orthology. The organism may not use every step.

Interactions and regulation (reference wiring, genes placed by orthology)
- Key: -> activation, -| inhibition, => induced expression, =| repressed expression, --- binding, -+- dissociation, ..> indirect effect, -/- lost interaction, ... state change.
- bjaI is linked to lasR via N-(4-Coumaroyl)-L-homoserine lactone
- lasR => bjaI
- crp_1/crp_2 => zur

Genes
- hfq_1 (GJW-30_1_01789): RNA-binding protein Hfq [K03666]
- hfq_2 (GJW-30_1_02999): RNA-binding protein Hfq [K03666]
- trpE (GJW-30_1_02833): anthranilate synthase component 1 [K01657; EC 4.1.3.27]
- trpG (GJW-30_1_02832): anthranilate synthase component 2 [K01658; EC 4.1.3.27]
- aroH (GJW-30_1_03702): phospho-2-dehydro-3-deoxyheptonate aldolase [K01626; EC 2.5.1.54]
- phzF (GJW-30_1_01905): trans-2,3-dihydro-3-hydroxyanthranilate isomerase [K06998; EC 5.3.3.17]
- kdpE (GJW-30_1_00989): KDP operon transcriptional regulatory protein KdpE [K07667]
- bjaI (GJW-30_1_04004): isovaleryl-homoserine lactone synthase [K18096; EC 2.3.1.228, 2.3.1.229, 2.3.1.-]
- lasR (GJW-30_1_04003): transcriptional activator protein LasR [K18098]
- braC_1 (GJW-30_1_00001): leucine-, isoleucine-, valine-, threonine-, and alanine-binding protein precursor [K01999]
- GJW-30_1_00363: hypothetical protein [K01999]
- braC_2 (GJW-30_1_00451): leucine-, isoleucine-, valine-, threonine-, and alanine-binding protein precursor [K01999]
- GJW-30_1_00910: hypothetical protein [K01999]
- GJW-30_1_01032: hypothetical protein [K01999]
- GJW-30_1_01070: hypothetical protein [K01999]
- GJW-30_1_01368: hypothetical protein [K01999]
- GJW-30_1_01658: hypothetical protein [K01999]
- braC_3 (GJW-30_1_01980): leucine-, isoleucine-, valine-, threonine-, and alanine-binding protein precursor [K01999]
- GJW-30_1_02158: hypothetical protein [K01999]
- GJW-30_1_02165: receptor family ligand binding region [K01999]
- GJW-30_1_02500: hypothetical protein [K01999]
- GJW-30_1_02614: hypothetical protein [K01999]
- braC_4 (GJW-30_1_02727): leucine-, isoleucine-, valine-, threonine-, and alanine-binding protein precursor [K01999]
- braC_5 (GJW-30_1_03020): leucine-, isoleucine-, valine-, threonine-, and alanine-binding protein precursor [K01999]
- braC_6 (GJW-30_1_03806): leucine-, isoleucine-, valine-, threonine-, and alanine-binding protein precursor [K01999]
- GJW-30_1_03879: hypothetical protein [K01999]
- GJW-30_1_03880: hypothetical protein [K01999]
- GJW-30_1_03894: hypothetical protein [K01999]
- livK_1 (GJW-30_1_03931): leucine-specific-binding protein precursor [K01999]
- GJW-30_1_03940: hypothetical protein [K01999]
- braC_7 (GJW-30_1_03994): leucine-, isoleucine-, valine-, threonine-, and alanine-binding protein precursor [K01999]
- GJW-30_1_04061: hypothetical protein [K01999]
- livJ_2 (GJW-30_1_04073): Leu/Ile/Val-binding protein precursor [K01999]
- GJW-30_1_04088: hypothetical protein [K01999]
- braC_8 (GJW-30_1_04093): leucine-, isoleucine-, valine-, threonine-, and alanine-binding protein precursor [K01999]
- GJW-30_1_04132: hypothetical protein [K01999]
- GJW-30_1_04170: hypothetical protein [K01999]
- livK_2 (GJW-30_1_04258): leucine-specific-binding protein precursor [K01999]
- livH_1 (GJW-30_1_00360): high-affinity branched-chain amino acid transport system permease protein LivH [K01997]
- livH_3 (GJW-30_1_00452): high-affinity branched-chain amino acid transport system permease protein LivH [K01997]
- livH_4 (GJW-30_1_01033): high-affinity branched-chain amino acid transport system permease protein LivH [K01997]
- livH_5 (GJW-30_1_01067): high-affinity branched-chain amino acid transport system permease protein LivH [K01997]
- livH_7 (GJW-30_1_01367): high-affinity branched-chain amino acid transport system permease protein LivH [K01997]
- livH_8 (GJW-30_1_01984): high-affinity branched-chain amino acid transport system permease protein LivH [K01997]
- livH_10 (GJW-30_1_02162): high-affinity branched-chain amino acid transport system permease protein LivH [K01997]
- livH_11 (GJW-30_1_02498): high-affinity branched-chain amino acid transport system permease protein LivH [K01997]
- livH_12 (GJW-30_1_02619): high-affinity branched-chain amino acid transport system permease protein LivH [K01997]
- livH_13 (GJW-30_1_02726): high-affinity branched-chain amino acid transport system permease protein LivH [K01997]
- livH_14 (GJW-30_1_03805): high-affinity branched-chain amino acid transport system permease protein LivH [K01997]
- livH_15 (GJW-30_1_03878): high-affinity branched-chain amino acid transport system permease protein LivH [K01997]
- livH_16 (GJW-30_1_03893): high-affinity branched-chain amino acid transport system permease protein LivH [K01997]
- livH_17 (GJW-30_1_03936): high-affinity branched-chain amino acid transport system permease protein LivH [K01997]
- livH_18 (GJW-30_1_03943): high-affinity branched-chain amino acid transport system permease protein LivH [K01997]
- livH_20 (GJW-30_1_03993): high-affinity branched-chain amino acid transport system permease protein LivH [K01997]
- livH_21 (GJW-30_1_04074): high-affinity branched-chain amino acid transport system permease protein LivH [K01997]
- livH_22 (GJW-30_1_04097): high-affinity branched-chain amino acid transport system permease protein LivH [K01997]
- livH_23 (GJW-30_1_04257): high-affinity branched-chain amino acid transport system permease protein LivH [K01997]
- livH_25 (GJW-30_1_04494): high-affinity branched-chain amino acid transport system permease protein LivH [K01997]
- livH_2 (GJW-30_1_00361): high-affinity branched-chain amino acid transport system permease protein LivH [K01998]
- lptB_2 (GJW-30_1_01034): lipopolysaccharide export system ATP-binding protein LptB [K01995]
- GJW-30_1_01068: leucine/isoleucine/valine transporter permease subunit [K01998]
- livF_6 (GJW-30_1_01366): high-affinity branched-chain amino acid transport ATP-binding protein LivF [K01995, K01996]
- GJW-30_1_01985: leucine/isoleucine/valine transporter permease subunit [K01998]
- GJW-30_1_02161: leucine/isoleucine/valine transporter permease subunit [K01998]
- GJW-30_1_02499: leucine/isoleucine/valine transporter permease subunit [K01998]
- GJW-30_1_02618: leucine/isoleucine/valine transporter permease subunit [K01998]
- GJW-30_1_02725: leucine/isoleucine/valine transporter permease subunit [K01998]
- GJW-30_1_03804: leucine/isoleucine/valine transporter permease subunit [K01998]
- GJW-30_1_03877: leucine/isoleucine/valine transporter permease subunit [K01998]
- GJW-30_1_03892: leucine/isoleucine/valine transporter permease subunit [K01998]
- lsrC (GJW-30_1_03935): autoinducer 2 import system permease protein LsrC [K01998]
- GJW-30_1_03944: leucine/isoleucine/valine transporter permease subunit [K01998]
- livH_19 (GJW-30_1_03992): high-affinity branched-chain amino acid transport system permease protein LivH [K01998]
- GJW-30_1_04075: leucine/isoleucine/valine transporter permease subunit [K01998]
- GJW-30_1_04096: leucine/isoleucine/valine transporter permease subunit [K01998]
- rbsA_2 (GJW-30_1_04256): ribose import ATP-binding protein RbsA [K01995, K01996]
- livH_24 (GJW-30_1_04493): high-affinity branched-chain amino acid transport system permease protein LivH [K01998]
- glnQ_1 (GJW-30_1_00358): glutamine transport ATP-binding protein GlnQ [K01995]
- lptB_1 (GJW-30_1_00453): lipopolysaccharide export system ATP-binding protein LptB [K01995]
- lptB_3 (GJW-30_1_01065): lipopolysaccharide export system ATP-binding protein LptB [K01995]
- glnQ_2 (GJW-30_1_01986): glutamine transport ATP-binding protein GlnQ [K01995]
- lptB_4 (GJW-30_1_02164): lipopolysaccharide export system ATP-binding protein LptB [K01995]
- lptB_6 (GJW-30_1_02497): lipopolysaccharide export system ATP-binding protein LptB [K01995]
- artM_1 (GJW-30_1_02617): arginine transport ATP-binding protein ArtM [K01995]
- lptB_7 (GJW-30_1_02724): lipopolysaccharide export system ATP-binding protein LptB [K01995]
- drrA_3 (GJW-30_1_03803): daunorubicin/doxorubicin resistance ATP-binding protein DrrA [K01995]
- cysA_3 (GJW-30_1_03882): sulfate/thiosulfate import ATP-binding protein CysA [K01995]
- lptB_8 (GJW-30_1_03891): lipopolysaccharide export system ATP-binding protein LptB [K01995]
- cysA_4 (GJW-30_1_03934): sulfate/thiosulfate import ATP-binding protein CysA [K01995]
- artM_2 (GJW-30_1_03941): arginine transport ATP-binding protein ArtM [K01995]
- lptB_9 (GJW-30_1_03991): lipopolysaccharide export system ATP-binding protein LptB [K01995]
- lptB_10 (GJW-30_1_04076): lipopolysaccharide export system ATP-binding protein LptB [K01995]
- lptB_11 (GJW-30_1_04095): lipopolysaccharide export system ATP-binding protein LptB [K01995]
- lptB_12 (GJW-30_1_04492): lipopolysaccharide export system ATP-binding protein LptB [K01995]
- livF_1 (GJW-30_1_00359): high-affinity branched-chain amino acid transport ATP-binding protein LivF [K01996]
- livF_2 (GJW-30_1_00454): high-affinity branched-chain amino acid transport ATP-binding protein LivF [K01996]
- livF_3 (GJW-30_1_01035): high-affinity branched-chain amino acid transport ATP-binding protein LivF [K01996]
- livF_4 (GJW-30_1_01069): high-affinity branched-chain amino acid transport ATP-binding protein LivF [K01996]
- livF_7 (GJW-30_1_01987): high-affinity branched-chain amino acid transport ATP-binding protein LivF [K01996]
- livF_10 (GJW-30_1_02163): high-affinity branched-chain amino acid transport ATP-binding protein LivF [K01996]
- livF_11 (GJW-30_1_02501): high-affinity branched-chain amino acid transport ATP-binding protein LivF [K01996]
- livF_12 (GJW-30_1_02616): high-affinity branched-chain amino acid transport ATP-binding protein LivF [K01996]
- livF_13 (GJW-30_1_02723): high-affinity branched-chain amino acid transport ATP-binding protein LivF [K01996]
- livF_14 (GJW-30_1_03802): high-affinity branched-chain amino acid transport ATP-binding protein LivF [K01996]
- livF_15 (GJW-30_1_03881): high-affinity branched-chain amino acid transport ATP-binding protein LivF [K01996]
- livF_16 (GJW-30_1_03890): high-affinity branched-chain amino acid transport ATP-binding protein LivF [K01996]
- livF_17 (GJW-30_1_03933): high-affinity branched-chain amino acid transport ATP-binding protein LivF [K01996]
- livF_18 (GJW-30_1_03942): high-affinity branched-chain amino acid transport ATP-binding protein LivF [K01996]
- livF_19 (GJW-30_1_03990): high-affinity branched-chain amino acid transport ATP-binding protein LivF [K01996]
- livF_20 (GJW-30_1_04077): high-affinity branched-chain amino acid transport ATP-binding protein LivF [K01996]
- livF_21 (GJW-30_1_04094): high-affinity branched-chain amino acid transport ATP-binding protein LivF [K01996]
- livF_22 (GJW-30_1_04491): high-affinity branched-chain amino acid transport ATP-binding protein LivF [K01996]
- attM (GJW-30_1_04057): N-acyl homoserine lactonase AttM [K13075; EC 3.1.1.81]
- fadD_2 (GJW-30_1_00154): long-chain-fatty-acid--CoA ligase [K01897; EC 6.2.1.3]
- GJW-30_1_01066: long-chain-fatty-acid--CoA ligase FadD15 [K01897; EC 6.2.1.3]
- lcfB_3 (GJW-30_1_01343): long-chain-fatty-acid--CoA ligase [K01897; EC 6.2.1.3]
- baiB_1 (GJW-30_1_02403): bile acid-coenzyme A ligase [K01897; EC 6.2.1.3]
- GJW-30_1_02496: long-chain-fatty-acid--CoA ligase FadD15 [K01897; EC 6.2.1.3]
- fadD_3 (GJW-30_1_03928): long-chain-fatty-acid--CoA ligase [K01897; EC 6.2.1.3]
- GJW-30_1_03932: long-chain-fatty-acid--CoA ligase FadD15 [K01897; EC 6.2.1.3]
- lcfB_5 (GJW-30_1_04054): long-chain-fatty-acid--CoA ligase [K01897; EC 6.2.1.3]
- crp_1 (GJW-30_1_02391): cAMP receptor protein [K10914]
- crp_2 (GJW-30_1_02495): cAMP-activated global transcriptional regulator CRP [K10914]
- zur (GJW-30_1_00426): zinc uptake regulation protein [K09823]
- ribA_1 (GJW-30_1_03049): GTP cyclohydrolase-2 [K01497; EC 3.5.4.25]
- ribD (GJW-30_1_03119): riboflavin biosynthesis protein RibD [K11752; EC 3.5.4.26, 1.1.1.193]
- oprM (GJW-30_1_04480): outer membrane protein OprM precursor [K18139]
- hbpA_1 (GJW-30_1_01562): heme-binding protein A precursor [K02035]
- hbpA_2 (GJW-30_1_01690): heme-binding protein A precursor [K02035]
- gsiB_1 (GJW-30_1_01816): glutathione-binding protein GsiB precursor [K02035]
- dppE_1 (GJW-30_1_02012): dipeptide-binding protein DppE precursor [K02035]
- appA_3 (GJW-30_1_03185): oligopeptide-binding protein AppA precursor [K02035]
- dppA_2 (GJW-30_1_03200): periplasmic dipeptide transport protein precursor [K02035]
- gsiB_2 (GJW-30_1_03219): glutathione-binding protein GsiB precursor [K02035]
- dppA_3 (GJW-30_1_03532): periplasmic dipeptide transport protein precursor [K02035]
- appA_4 (GJW-30_1_03752): oligopeptide-binding protein AppA precursor [K02035]
- gsiB_3 (GJW-30_1_03855): glutathione-binding protein GsiB precursor [K02035]
- gsiB_4 (GJW-30_1_03856): glutathione-binding protein GsiB precursor [K02035]
- dppE_2 (GJW-30_1_03857): dipeptide-binding protein DppE precursor [K02035]
- gsiB_5 (GJW-30_1_03858): glutathione-binding protein GsiB precursor [K02035]
- ygiS (GJW-30_1_03859): putative binding protein YgiS precursor [K02035]
- gsiB_6 (GJW-30_1_03860): glutathione-binding protein GsiB precursor [K02035]
- hbpA_3 (GJW-30_1_04008): heme-binding protein A precursor [K02035]
- ddpA (GJW-30_1_04021): putative D,D-dipeptide-binding periplasmic protein DdpA precursor [K02035]
- gsiC_1 (GJW-30_1_01563): glutathione transport system permease protein GsiC [K02033]
- gsiC_2 (GJW-30_1_01689): glutathione transport system permease protein GsiC [K02033]
- gsiC_3 (GJW-30_1_02011): glutathione transport system permease protein GsiC [K02033]
- gsiC_4 (GJW-30_1_03201): glutathione transport system permease protein GsiC [K02033]
- gsiC_5 (GJW-30_1_03753): glutathione transport system permease protein GsiC [K02033]
- gsiC_6 (GJW-30_1_03861): glutathione transport system permease protein GsiC [K02033]
- dppB (GJW-30_1_04009): dipeptide transport system permease protein DppB [K02033]
- ddpC_1 (GJW-30_1_01564): putative D,D-dipeptide transport system permease protein DdpC [K02034]
- gsiD_1 (GJW-30_1_01688): glutathione transport system permease protein GsiD [K02034]
- gsiD_2 (GJW-30_1_02010): glutathione transport system permease protein GsiD [K02034]
- dppC (GJW-30_1_03202): dipeptide transport system permease protein DppC [K02034]
- oppC (GJW-30_1_03754): oligopeptide transport system permease protein OppC [K02034]
- gsiD_3 (GJW-30_1_03862): glutathione transport system permease protein GsiD [K02034]
- ddpC_2 (GJW-30_1_04010): putative D,D-dipeptide transport system permease protein DdpC [K02034]
- oppD_1 (GJW-30_1_01565): oligopeptide transport ATP-binding protein OppD [K02031]
- ddpD (GJW-30_1_01684): putative D,D-dipeptide transport ATP-binding protein DdpD [K02031]
- oppD_2 (GJW-30_1_02009): oligopeptide transport ATP-binding protein OppD [K02031]
- oppD_3 (GJW-30_1_03203): oligopeptide transport ATP-binding protein OppD [K02031]
- gsiA_2 (GJW-30_1_03755): glutathione import ATP-binding protein GsiA [K02031, K02032]
- gsiA_3 (GJW-30_1_03863): glutathione import ATP-binding protein GsiA [K02031, K02032]
- gsiA_4 (GJW-30_1_04011): glutathione import ATP-binding protein GsiA [K02031, K02032]
- oppF_2 (GJW-30_1_02008): oligopeptide transport ATP-binding protein OppF [K02032]
- oppF_3 (GJW-30_1_03204): oligopeptide transport ATP-binding protein OppF [K02032]
- lacD2 (GJW-30_1_04482): tagatose 1,6-diphosphate aldolase 2 [K01635; EC 4.1.2.40]
- yidC (GJW-30_1_00217): membrane protein insertase YidC [K03217]
- GJW-30_1_03628: preprotein translocase subunit SecE [K03073]
- secG (GJW-30_1_02838): protein-export membrane protein SecG [K03075]
- GJW-30_1_03583: preprotein translocase subunit SecY [K03076]
- GJW-30_1_03584: preprotein translocase subunit SecY [K03076]
- GJW-30_1_02895: preprotein translocase subunit YajC [K03210]
- GJW-30_1_00857: preprotein translocase subunit SecA [K03070; EC 7.4.2.8]
- ftsY (GJW-30_1_01508): signal recognition particle receptor FtsY [K03110]
- secB (GJW-30_1_00756): protein-export protein SecB [K03071]
- ffh (GJW-30_1_01274): signal recognition particle protein [K03106; EC 3.6.5.4]

The pathway described above: Quorum sensing - Variibacter gotjawalensis
KEGG pathway vgo02024
Class: Cellular Processes > Cellular community - prokaryotes

Quorum sensing (QS) is a regulatory system that allows bacteria to share information about cell density and adjust gene expression accordingly. All QS bacteria produce and release chemical signal molecules called autoinducers (AIs) that increase in concentration as a function of cell density. The most commonly studied AIs belong to one of the following three categories: acylated homoserine lactones, also referred to as AI-1, used by Gram-negative bacteria; peptide signals, used by Gram-positive bacteria; and AI-2, used by both Gram-negative and Gram-positive bacteria. QS can be divided into at least 4 steps: production of AIs by the bacterial cell; release of AIs, either actively or passively, into the surrounding environment; recognition of AIs by specific receptors; and leading to changes in gene regulation once they exceed a threshold concentration. The processes controlled by QS include virulence, competence, conjugation, antibiotic production, motility, sporulation, and biofilm formation.
